Organism: Canis lupus familiaris
Source: Rat Genome Database Pathway Ontology annotations
Evidence codes: ISO sequence orthology

Genes annotated directly: ISO from SMPDB (17):
- ALDH2 (aldehyde dehydrogenase 2 family member)
- ALDH3A1 (aldehyde dehydrogenase 3 family member A1)
- AMDHD1 (amidohydrolase domain containing 1)
- AOC1 (amine oxidase copper containing 1)
- CARNMT1 (carnosine N-methyltransferase 1)
- CARNS1 (carnosine synthase 1)
- CNDP1 (carnosine dipeptidase 1)
- CNDP2 (carnosine dipeptidase 2)
- FTCD (formimidoyltransferase cyclodeaminase)
- HAL (histidine ammonia-lyase)
- HARS1 (histidyl-tRNA synthetase 1)
- HARS2 (histidyl-tRNA synthetase 2, mitochondrial)
- HDC (histidine decarboxylase)
- HNMT (histamine N-methyltransferase)
- MAOA (monoamine oxidase A)
- PRMT3 (protein arginine methyltransferase 3)
- UROC1 (urocanate hydratase 1)

Pathway: histidinemia pathway
An autosomal recessive condition resulting from alterations in the histidine metabolic pathway and characterized by increased levels of histidine in blood, cerebrospinal fluid and urine.
Identifier: PW:0001978
Synonyms: histidinemia disease pathway; histidinuria pathway
Parent terms: is a inborn error of amino acid metabolism pathway
